Inositol phosphate metabolism - Temperatibacter marinus
KEGG pathway tmk00562
Organism: Temperatibacter marinus (Prokaryotes > Bacteria > Alphaproteobacteria > Temperatibacter)
Genes are placed on KEGG's reference pathway by orthology. The organism may not use every step.
Class: Metabolism > Carbohydrate metabolism

Reactions:
1D-myo-Inositol 3-phosphate => myo-Inositol. 1D-myo-Inositol 3-phosphate + H2O <=> myo-Inositol + Orthophosphate (R01187, EC 3.1.3.25). Catalysed by myo-inositol-1(or 4)-monophosphatase: QGN29_08880, QGN29_14120.
Inositol 1-phosphate => myo-Inositol. Inositol 1-phosphate + H2O <=> myo-Inositol + Orthophosphate (R01185, EC 3.1.3.25). Catalysed by myo-inositol-1(or 4)-monophosphatase: QGN29_08880, QGN29_14120.
3-Oxopropanoate => Acetyl-CoA. 3-Oxopropanoate + CoA + NAD+ <=> Acetyl-CoA + CO2 + NADH + H+ (R00705, EC 1.2.1.18, 1.2.1.27). Catalysed by malonate-semialdehyde dehydrogenase (acetylating) / methylmalonate-semialdehyde dehydrogenase: QGN29_08000.
3-Oxopropanoate => Acetyl-CoA. 3-Oxopropanoate + CoA + NADP+ <=> Acetyl-CoA + CO2 + NADPH + H+ (R00706, EC 1.2.1.18). Catalysed by malonate-semialdehyde dehydrogenase (acetylating) / methylmalonate-semialdehyde dehydrogenase: QGN29_08000.
Glycerone phosphate => D-Glyceraldehyde 3-phosphate. D-Glyceraldehyde 3-phosphate <=> Glycerone phosphate (R01015, EC 5.3.1.1). Catalysed by triosephosphate isomerase (TIM): tpiA (QGN29_12480).
myo-Inositol 4-phosphate => myo-Inositol. myo-Inositol 4-phosphate + H2O <=> myo-Inositol + Orthophosphate (R01186, EC 3.1.3.25). Catalysed by myo-inositol-1(or 4)-monophosphatase: QGN29_08880, QGN29_14120.
